L-phenylalanine biosynthesis II

Organism: Oryza punctata
Source: OpunctataCyc enzyme list, placed on PMN pathways by enzyme name (computationally predicted pathway/genome database)

Steps:
1. chorismate => prephenate (EC 5.4.99.5; CHORISMATEMUT-RXN)
   enzyme: chorismate mutase, encoded by OPUNC08G14250, OPUNC01G31040, OPUNC09G08070, OPUNC02G05380, OPUNC12G15250
2. prephenate + L-glutamate <=> L-arogenate + 2-oxoglutarate (EC 2.6.1.79; PREPHENATE-TRANSAMINE-RXN)
   no enzyme is linked to this step in the database
3. H+ + L-arogenate => CO2 + H2O + L-phenylalanine (EC 4.2.1.91; CARBOXYCYCLOHEXADIENYL-DEHYDRATASE-RXN)
   enzyme: arogenate dehydratase, encoded by OPUNC09G18230, OPUNC09G18260, OPUNC10G14710, OPUNC04G09590, OPUNC07G14750

Genes (10): OPUNC08G14250, OPUNC01G31040, OPUNC09G08070, OPUNC02G05380, OPUNC12G15250, OPUNC09G18230, OPUNC09G18260, OPUNC10G14710, OPUNC04G09590, OPUNC07G14750

Identifier: PWY-3462
Pathway class: L-phenylalanine Biosynthesis
Part of: superpathway of L-phenylalanine and L-tyrosine biosynthesis
Evidence in the reference record: computational

Summary (from the reference record of this pathway):
The three aromatic amino acids, tryptophan, tyrosine, and phenylalanine, derived from the common precursor chorismate, are not only constituents of proteins but also precursors of many secondary metabolites found in plants. There are two possible routes to synthesize phenylalanine from the intermediate prephenate: via arogenate by the activity of prephenate aminotransferase or via phenylpyruvate by the activity of prephenate dehydratase. The phenylpyruvate route has been confirmed in many microorganisms including E.coli and yeast. However, compiling evidence suggests that many plants employ the arogenate route. There is so far no evidence for the phenylpyruvate route in plants. Prephenate dehydratase has never been detected in any plants. Yet, the two alternative routes have been reported co-exist in many microorganisms. Arogenate is the branch-point and the immediate precursor for the synthesis of both tyrosine and phenylalanine. Arogenate dehydratase is the key enzyme channeling arogenate towards phenylalanine synthesis. Its activity is strongly feedback inhibited by phenylalanine.
